Pathway: Vitamin B6 metabolism - Deinococcus puniceus
KEGG pathway dpu00750
Organism: Deinococcus puniceus (Prokaryotes > Bacteria > Deinococcota > Deinococcus)
Derived from the reference map by orthology, which does not show that the pathway is active here.
Class: Metabolism > Metabolism of cofactors and vitamins

## Reactions
- Pyridoxine phosphate => Pyridoxal phosphate. Pyridoxine phosphate + Oxygen <=> Hydrogen peroxide + Pyridoxal phosphate (R00278, EC 1.4.3.5). Catalysed by pyridoxamine 5'-phosphate oxidase: SU48_12775.
- D-Ribose 5-phosphate + D-Glyceraldehyde 3-phosphate + L-Glutamine => Pyridoxal phosphate. D-Ribose 5-phosphate + D-Glyceraldehyde 3-phosphate + L-Glutamine <=> Pyridoxal phosphate + L-Glutamate + 3 H2O + Orthophosphate (R10089, EC 4.3.3.6). Catalysed by pyridoxal 5'-phosphate synthase pdxS subunit: SU48_07165; pyridoxal 5'-phosphate synthase pdxT subunit: SU48_07170.
- O-Phospho-4-hydroxy-L-threonine => 4-Hydroxy-L-threonine. O-Phospho-4-hydroxy-L-threonine + H2O <=> 4-Hydroxy-L-threonine + Orthophosphate (R05086, EC 4.2.3.1). Catalysed by threonine synthase: SU48_00355.
- Pyridoxine <=> Pyridoxal. Pyridoxine + NADP+ <=> Pyridoxal + NADPH + H+ (R01708, EC 1.1.1.65). Catalysed by pyridoxine 4-dehydrogenase: SU48_08490.
- Pyridoxal => Pyridoxal phosphate. ATP + Pyridoxal <=> ADP + Pyridoxal phosphate (R00174, EC 2.7.1.35). Catalysed by pyridoxine kinase: SU48_00565.
- Pyridoxine <=> Pyridoxal. Pyridoxine + Oxygen <=> Pyridoxal + Hydrogen peroxide (R01711, EC 1.4.3.5). Catalysed by pyridoxamine 5'-phosphate oxidase: SU48_12775.
- Pyridoxine => Pyridoxine phosphate. ATP + Pyridoxine <=> ADP + Pyridoxine phosphate (R01909, EC 2.7.1.35). Catalysed by pyridoxine kinase: SU48_00565.
- Pyridoxamine phosphate => Pyridoxal phosphate. Pyridoxamine phosphate + H2O + Oxygen <=> Pyridoxal phosphate + Ammonia + Hydrogen peroxide (R00277, EC 1.4.3.5). Catalysed by pyridoxamine 5'-phosphate oxidase: SU48_12775.
- Pyridoxamine <=> Pyridoxal. Pyridoxamine + H2O + Oxygen <=> Pyridoxal + Ammonia + Hydrogen peroxide (R01710, EC 1.4.3.5). Catalysed by pyridoxamine 5'-phosphate oxidase: SU48_12775.
- Pyridoxamine => Pyridoxamine phosphate. ATP + Pyridoxamine <=> ADP + Pyridoxamine phosphate (R02493, EC 2.7.1.35). Catalysed by pyridoxine kinase: SU48_00565.

## Modules complete in this genome
- Pyridoxal phosphate biosynthesis, R5P + glyceraldehyde-3P + glutamine => pyridoxal-P (M00916)
